Organism: Microbacterium paludicola. Proteins placed by automatic annotation (unreviewed entries).

Sub-pathway: D-glyceraldehyde 3-phosphate and glycerone phosphate from D-glucose
Step 2 of 4: glucose-6-phosphate isomerase (EC 5.3.1.9). Genes: E4U02_05970 (A0A4Y9FVQ9)
  alpha-D-glucose 6-phosphate = beta-D-fructose 6-phosphate [RHEA:11816]
Step 3 of 4: 6-phosphofructokinase (EC 2.7.1.11). Genes: pfkA (E4U02_05455, A0A4Y9FYV0)
  beta-D-fructose 6-phosphate + ATP = beta-D-fructose 1,6-bisphosphate + ADP + H(+) [RHEA:16109]
Step 4 of 4: fructose-bisphosphate aldolase (EC 4.1.2.13). Genes: fbaA (E4U02_04920, A0A4Y9FY74)
  beta-D-fructose 1,6-bisphosphate = D-glyceraldehyde 3-phosphate + dihydroxyacetone phosphate [RHEA:14729]

Sub-pathway: D-glyceraldehyde 3-phosphate from glycerone phosphate
Step 1 of 1: triose-phosphate isomerase (EC 5.3.1.1). Genes: tpiA (E4U02_04445, A0A4Y9FWM3), E4U02_08595 (A0A4Y9FXC1)
  D-glyceraldehyde 3-phosphate = dihydroxyacetone phosphate [RHEA:18585]

Sub-pathway: pyruvate from D-glyceraldehyde 3-phosphate
Step 2 of 5: phosphoglycerate kinase (EC 2.7.2.3). Genes: pgk (E4U02_04450, A0A4Y9FWI9)
  (2R)-3-phosphoglycerate + ATP = (2R)-3-phospho-glyceroyl phosphate + ADP [RHEA:14801]
Step 3 of 5: phosphoglycerate mutase (2,3-diphosphoglycerate-dependent) (EC 5.4.2.11); phosphoglycerate mutase (2,3-diphosphoglycerate-independent) (EC 5.4.2.12). Genes: gpmA (E4U02_01290, A0A4Y9FY67)
  (2R)-2-phosphoglycerate = (2R)-3-phosphoglycerate [RHEA:15901]
Step 4 of 5: phosphopyruvate hydratase (EC 4.2.1.11). Genes: eno (E4U02_05100, A0A4Y9FWA1)
  (2R)-2-phosphoglycerate = phosphoenolpyruvate + H2O [RHEA:10164]
Step 5 of 5: pyruvate kinase (EC 2.7.1.40). Genes: pyk (E4U02_03135, A0A4Y9FX40)
  pyruvate + ATP = phosphoenolpyruvate + ADP + H(+) [RHEA:18157]

Pathway: glycolysis (carbohydrate degradation) in Microbacterium paludicola.
